Ergothioneine biosynthesis in Longimycelium tulufanense

Class: Amino-acid biosynthesis. Proteins placed by automatic annotation (unreviewed entries).

Member: glutamate--cysteine ligase (EC 6.3.2.2). Genes: gshA (GCM10012275_29350, A0A8J3CEW1)
  L-cysteine + L-glutamate + ATP = gamma-L-glutamyl-L-cysteine + ADP + phosphate + H(+) [RHEA:13285]
Member: L-histidine N(alpha)-methyltransferase (EC 2.1.1.44). Genes: egtD (GCM10012275_29320, A0A8J3CED8)
  L-histidine + 3 S-adenosyl-L-methionine = hercynine + 3 S-adenosyl-L-homocysteine + 3 H(+) [RHEA:38471]
Member: gamma-glutamyl hercynylcysteine S-oxide synthase (EC 1.14.99.50). Genes: egtB (GCM10012275_29340, A0A8J3CG93)
  gamma-L-glutamyl-L-cysteine + hercynine + O2 = gamma-L-glutamyl-hercynylcysteine S-oxide + H2O [RHEA:42672]
Member: hercynylcysteine S-oxide lyase (EC 4.4.1.36). Genes: egtE (GCM10012275_05690, A0A8J3FSF2)
  S-(hercyn-2-yl)-L-cysteine S-oxide + AH2 + H(+) = ergothioneine + pyruvate + A + NH4(+) [RHEA:42688]
